Pathway: Fatty acid biosynthesis - Papaver somniferum (opium poppy)
KEGG pathway psom00061
Organism: Papaver somniferum (opium poppy) (Eukaryotes > Plants > Eudicots > Poppy family)
Projected from a reference pathway through KEGG orthologs, so not all of it need apply to this organism.
Class: Metabolism > Lipid metabolism

Fatty acid biosynthesis, elongation (module M00083, complete in this genome)
1) Acetyl-[acyl-carrier protein] + Malonyl-[acyl-carrier protein] => Acetoacetyl-[acp]. Acetyl-[acyl-carrier protein] + Malonyl-[acyl-carrier protein] <=> Acetoacetyl-[acp] + CO2 + Acyl-carrier protein (R04355, EC 2.3.1.179). Catalysed by 3-oxoacyl-[acyl-carrier-protein] synthase II: 113287429, 113295627, 113320788, 113324825, 113325069, 113326784, 113328148, 113335741, 113336914, 113337164, 113340345, 113344319, 113348511.
2) Acetoacetyl-[acp] <=> (3R)-3-Hydroxybutanoyl-[acyl-carrier protein]. (3R)-3-Hydroxybutanoyl-[acyl-carrier protein] + NADP+ <=> Acetoacetyl-[acp] + NADPH + H+ (R04533, EC 1.1.1.100). Catalysed by 3-oxoacyl-[acyl-carrier protein] reductase: 113282968, 113292813, 113298180, 113302755.
3) (3R)-3-Hydroxybutanoyl-[acyl-carrier protein] <=> But-2-enoyl-[acyl-carrier protein]. (3R)-3-Hydroxybutanoyl-[acyl-carrier protein] <=> But-2-enoyl-[acyl-carrier protein] + H2O (R04428, EC 4.2.1.59). Catalysed by 3-hydroxyacyl-[acyl-carrier-protein] dehydratase: 113286894, 113297834, 113301963, 113325812.
4) But-2-enoyl-[acyl-carrier protein] <=> Butyryl-[acp]. Butyryl-[acp] + NAD+ <=> But-2-enoyl-[acyl-carrier protein] + NADH + H+ (R04429, EC 1.3.1.9). Catalysed by enoyl-[acyl-carrier protein] reductase I: 113276929, 113283183, 113296950, 113325077, 113344434. Alternatively: Butyryl-[acp] + NADP+ <=> But-2-enoyl-[acyl-carrier protein] + NADPH + H+ (R04430, EC 1.3.1.10, 1.3.1.-). Catalysed by enoyl-[acyl-carrier protein] reductase I: 113276929, 113283183, 113296950, 113325077, 113344434; mitochondrial enoyl-[acyl-carrier protein] reductase / trans-2-enoyl-CoA reductase: 113307683, 113321973, 113361017.
5) Butyryl-[acp] + Malonyl-[acyl-carrier protein] => 3-Oxohexanoyl-[acp]. Butyryl-[acp] + Malonyl-[acyl-carrier protein] <=> 3-Oxohexanoyl-[acp] + CO2 + Acyl-carrier protein (R04952, EC 2.3.1.179). Catalysed by 3-oxoacyl-[acyl-carrier-protein] synthase II: 113287429, 113295627, 113320788, 113324825, 113325069, 113326784, 113328148, 113335741, 113336914, 113337164, 113340345, 113344319, 113348511.
6) 3-Oxohexanoyl-[acp] <=> (3R)-3-Hydroxyhexanoyl-[acyl-carrier protein]. (3R)-3-Hydroxyhexanoyl-[acyl-carrier protein] + NADP+ <=> 3-Oxohexanoyl-[acp] + NADPH + H+ (R04953, EC 1.1.1.100). Catalysed by 3-oxoacyl-[acyl-carrier protein] reductase: 113282968, 113292813, 113298180, 113302755.
7) (3R)-3-Hydroxyhexanoyl-[acyl-carrier protein] <=> trans-Hex-2-enoyl-[acp]. (3R)-3-Hydroxyhexanoyl-[acyl-carrier protein] <=> trans-Hex-2-enoyl-[acp] + H2O (R04954, EC 4.2.1.59). Catalysed by 3-hydroxyacyl-[acyl-carrier-protein] dehydratase: 113286894, 113297834, 113301963, 113325812.
8) trans-Hex-2-enoyl-[acp] <=> Hexanoyl-[acp]. Hexanoyl-[acp] + NAD+ <=> trans-Hex-2-enoyl-[acp] + NADH + H+ (R04955, EC 1.3.1.9). Catalysed by enoyl-[acyl-carrier protein] reductase I: 113276929, 113283183, 113296950, 113325077, 113344434. Alternatively: Hexanoyl-[acp] + NADP+ <=> trans-Hex-2-enoyl-[acp] + NADPH + H+ (R04956, EC 1.3.1.10, 1.3.1.-). Catalysed by enoyl-[acyl-carrier protein] reductase I: 113276929, 113283183, 113296950, 113325077, 113344434; mitochondrial enoyl-[acyl-carrier protein] reductase / trans-2-enoyl-CoA reductase: 113307683, 113321973, 113361017.
9) Hexanoyl-[acp] + Malonyl-[acyl-carrier protein] => 3-Oxooctanoyl-[acp]. Hexanoyl-[acp] + Malonyl-[acyl-carrier protein] <=> 3-Oxooctanoyl-[acp] + CO2 + Acyl-carrier protein (R04957, EC 2.3.1.179). Catalysed by 3-oxoacyl-[acyl-carrier-protein] synthase II: 113287429, 113295627, 113320788, 113324825, 113325069, 113326784, 113328148, 113335741, 113336914, 113337164, 113340345, 113344319, 113348511.
10) 3-Oxooctanoyl-[acp] <=> (3R)-3-Hydroxyoctanoyl-[acyl-carrier protein]. (3R)-3-Hydroxyoctanoyl-[acyl-carrier protein] + NADP+ <=> 3-Oxooctanoyl-[acp] + NADPH + H+ (R04536, EC 1.1.1.100). Catalysed by 3-oxoacyl-[acyl-carrier protein] reductase: 113282968, 113292813, 113298180, 113302755.
11) (3R)-3-Hydroxyoctanoyl-[acyl-carrier protein] <=> trans-Oct-2-enoyl-[acp]. (3R)-3-Hydroxyoctanoyl-[acyl-carrier protein] <=> trans-Oct-2-enoyl-[acp] + H2O (R04537, EC 4.2.1.59). Catalysed by 3-hydroxyacyl-[acyl-carrier-protein] dehydratase: 113286894, 113297834, 113301963, 113325812.
12) trans-Oct-2-enoyl-[acp] <=> Octanoyl-[acp]. Octanoyl-[acp] + NAD+ <=> trans-Oct-2-enoyl-[acp] + NADH + H+ (R04958, EC 1.3.1.9). Catalysed by enoyl-[acyl-carrier protein] reductase I: 113276929, 113283183, 113296950, 113325077, 113344434. Alternatively: Octanoyl-[acp] + NADP+ <=> trans-Oct-2-enoyl-[acp] + NADPH + H+ (R04959, EC 1.3.1.10, 1.3.1.-). Catalysed by enoyl-[acyl-carrier protein] reductase I: 113276929, 113283183, 113296950, 113325077, 113344434; mitochondrial enoyl-[acyl-carrier protein] reductase / trans-2-enoyl-CoA reductase: 113307683, 113321973, 113361017.
13) Octanoyl-[acp] + Malonyl-[acyl-carrier protein] => 3-Oxodecanoyl-[acp]. Octanoyl-[acp] + Malonyl-[acyl-carrier protein] <=> 3-Oxodecanoyl-[acp] + CO2 + Acyl-carrier protein (R04960, EC 2.3.1.179). Catalysed by 3-oxoacyl-[acyl-carrier-protein] synthase II: 113287429, 113295627, 113320788, 113324825, 113325069, 113326784, 113328148, 113335741, 113336914, 113337164, 113340345, 113344319, 113348511.
14) 3-Oxodecanoyl-[acp] <=> (3R)-3-Hydroxydecanoyl-[acyl-carrier protein]. (3R)-3-Hydroxydecanoyl-[acyl-carrier protein] + NADP+ <=> 3-Oxodecanoyl-[acp] + NADPH (R04534, EC 1.1.1.100). Catalysed by 3-oxoacyl-[acyl-carrier protein] reductase: 113282968, 113292813, 113298180, 113302755.
15) (3R)-3-Hydroxydecanoyl-[acyl-carrier protein] <=> trans-Dec-2-enoyl-[acp]. (3R)-3-Hydroxydecanoyl-[acyl-carrier protein] <=> trans-Dec-2-enoyl-[acp] + H2O (R04535, EC 4.2.1.59). Catalysed by 3-hydroxyacyl-[acyl-carrier-protein] dehydratase: 113286894, 113297834, 113301963, 113325812.
16) trans-Dec-2-enoyl-[acp] <=> Decanoyl-[acp]. Decanoyl-[acp] + NAD+ <=> trans-Dec-2-enoyl-[acp] + NADH + H+ (R04961, EC 1.3.1.9). Catalysed by enoyl-[acyl-carrier protein] reductase I: 113276929, 113283183, 113296950, 113325077, 113344434. Alternatively: Decanoyl-[acp] + NADP+ <=> trans-Dec-2-enoyl-[acp] + NADPH + H+ (R04962, EC 1.3.1.10, 1.3.1.-). Catalysed by enoyl-[acyl-carrier protein] reductase I: 113276929, 113283183, 113296950, 113325077, 113344434; mitochondrial enoyl-[acyl-carrier protein] reductase / trans-2-enoyl-CoA reductase: 113307683, 113321973, 113361017.
17) Decanoyl-[acp] + Malonyl-[acyl-carrier protein] => 3-Oxododecanoyl-[acp]. Decanoyl-[acp] + Malonyl-[acyl-carrier protein] <=> 3-Oxododecanoyl-[acp] + CO2 + Acyl-carrier protein (R04963, EC 2.3.1.179). Catalysed by 3-oxoacyl-[acyl-carrier-protein] synthase II: 113287429, 113295627, 113320788, 113324825, 113325069, 113326784, 113328148, 113335741, 113336914, 113337164, 113340345, 113344319, 113348511.
18) 3-Oxododecanoyl-[acp] <=> (3R)-3-Hydroxydodecanoyl-[acyl-carrier protein]. (3R)-3-Hydroxydodecanoyl-[acyl-carrier protein] + NADP+ <=> 3-Oxododecanoyl-[acp] + NADPH + H+ (R04964, EC 1.1.1.100). Catalysed by 3-oxoacyl-[acyl-carrier protein] reductase: 113282968, 113292813, 113298180, 113302755.
19) (3R)-3-Hydroxydodecanoyl-[acyl-carrier protein] <=> trans-Dodec-2-enoyl-[acp]. (3R)-3-Hydroxydodecanoyl-[acyl-carrier protein] <=> trans-Dodec-2-enoyl-[acp] + H2O (R04965, EC 4.2.1.59). Catalysed by 3-hydroxyacyl-[acyl-carrier-protein] dehydratase: 113286894, 113297834, 113301963, 113325812.
20) trans-Dodec-2-enoyl-[acp] <=> Dodecanoyl-[acyl-carrier protein]. Dodecanoyl-[acyl-carrier protein] + NAD+ <=> trans-Dodec-2-enoyl-[acp] + NADH + H+ (R04724, EC 1.3.1.9). Catalysed by enoyl-[acyl-carrier protein] reductase I: 113276929, 113283183, 113296950, 113325077, 113344434. Alternatively: Dodecanoyl-[acyl-carrier protein] + NADP+ <=> trans-Dodec-2-enoyl-[acp] + NADPH + H+ (R04725, EC 1.3.1.10, 1.3.1.-). Catalysed by enoyl-[acyl-carrier protein] reductase I: 113276929, 113283183, 113296950, 113325077, 113344434; mitochondrial enoyl-[acyl-carrier protein] reductase / trans-2-enoyl-CoA reductase: 113307683, 113321973, 113361017.
21) Dodecanoyl-[acyl-carrier protein] + Malonyl-[acyl-carrier protein] => 3-Oxotetradecanoyl-[acp]. Dodecanoyl-[acyl-carrier protein] + Malonyl-[acyl-carrier protein] <=> 3-Oxotetradecanoyl-[acp] + CO2 + Acyl-carrier protein (R04726, EC 2.3.1.179). Catalysed by 3-oxoacyl-[acyl-carrier-protein] synthase II: 113287429, 113295627, 113320788, 113324825, 113325069, 113326784, 113328148, 113335741, 113336914, 113337164, 113340345, 113344319, 113348511.
22) 3-Oxotetradecanoyl-[acp] <=> (3R)-3-Hydroxytetradecanoyl-[acyl-carrier protein]. (3R)-3-Hydroxytetradecanoyl-[acyl-carrier protein] + NADP+ <=> 3-Oxotetradecanoyl-[acp] + NADPH + H+ (R04566, EC 1.1.1.100). Catalysed by 3-oxoacyl-[acyl-carrier protein] reductase: 113282968, 113292813, 113298180, 113302755.
23) (3R)-3-Hydroxytetradecanoyl-[acyl-carrier protein] <=> trans-Tetradec-2-enoyl-[acp]. (3R)-3-Hydroxytetradecanoyl-[acyl-carrier protein] <=> trans-Tetradec-2-enoyl-[acp] + H2O (R04568, EC 4.2.1.59). Catalysed by 3-hydroxyacyl-[acyl-carrier-protein] dehydratase: 113286894, 113297834, 113301963, 113325812.
24) trans-Tetradec-2-enoyl-[acp] <=> Tetradecanoyl-[acp]. Tetradecanoyl-[acp] + NAD+ <=> trans-Tetradec-2-enoyl-[acp] + NADH + H+ (R04966, EC 1.3.1.9). Catalysed by enoyl-[acyl-carrier protein] reductase I: 113276929, 113283183, 113296950, 113325077, 113344434. Alternatively: Tetradecanoyl-[acp] + NADP+ <=> trans-Tetradec-2-enoyl-[acp] + NADPH + H+ (R04967, EC 1.3.1.10, 1.3.1.-). Catalysed by enoyl-[acyl-carrier protein] reductase I: 113276929, 113283183, 113296950, 113325077, 113344434; mitochondrial enoyl-[acyl-carrier protein] reductase / trans-2-enoyl-CoA reductase: 113307683, 113321973, 113361017.
25) Tetradecanoyl-[acp] + Malonyl-[acyl-carrier protein] => 3-Oxohexadecanoyl-[acp]. Tetradecanoyl-[acp] + Malonyl-[acyl-carrier protein] <=> 3-Oxohexadecanoyl-[acp] + CO2 + Acyl-carrier protein (R04968, EC 2.3.1.179). Catalysed by 3-oxoacyl-[acyl-carrier-protein] synthase II: 113287429, 113295627, 113320788, 113324825, 113325069, 113326784, 113328148, 113335741, 113336914, 113337164, 113340345, 113344319, 113348511.
26) 3-Oxohexadecanoyl-[acp] <=> (3R)-3-Hydroxypalmitoyl-[acyl-carrier protein]. (3R)-3-Hydroxypalmitoyl-[acyl-carrier protein] + NADP+ <=> 3-Oxohexadecanoyl-[acp] + NADPH + H+ (R04543, EC 1.1.1.100). Catalysed by 3-oxoacyl-[acyl-carrier protein] reductase: 113282968, 113292813, 113298180, 113302755.
27) (3R)-3-Hydroxypalmitoyl-[acyl-carrier protein] <=> trans-Hexadec-2-enoyl-[acp]. (3R)-3-Hydroxypalmitoyl-[acyl-carrier protein] <=> trans-Hexadec-2-enoyl-[acp] + H2O (R04544, EC 4.2.1.59). Catalysed by 3-hydroxyacyl-[acyl-carrier-protein] dehydratase: 113286894, 113297834, 113301963, 113325812.
28) trans-Hexadec-2-enoyl-[acp] <=> Hexadecanoyl-[acp]. Hexadecanoyl-[acp] + NAD+ <=> trans-Hexadec-2-enoyl-[acp] + NADH + H+ (R04969, EC 1.3.1.9). Catalysed by enoyl-[acyl-carrier protein] reductase I: 113276929, 113283183, 113296950, 113325077, 113344434. Alternatively: Hexadecanoyl-[acp] + NADP+ <=> trans-Hexadec-2-enoyl-[acp] + NADPH + H+ (R04970, EC 1.3.1.10, 1.3.1.-). Catalysed by enoyl-[acyl-carrier protein] reductase I: 113276929, 113283183, 113296950, 113325077, 113344434; mitochondrial enoyl-[acyl-carrier protein] reductase / trans-2-enoyl-CoA reductase: 113307683, 113321973, 113361017.

Fatty acid biosynthesis, initiation (module M00082, complete in this genome)
1) Acetyl-CoA <=> Malonyl-CoA. ATP + Acetyl-CoA + HCO3- <=> ADP + Orthophosphate + Malonyl-CoA (R00742, EC 6.4.1.2). Catalysed by acetyl-CoA carboxylase, biotin carboxylase subunit: 113279632, 113290096; acetyl-CoA carboxylase carboxyl transferase subunit alpha: 113274920, 113304463, 113310143, 113321007; acetyl-CoA carboxylase carboxyl transferase subunit beta: accD (26895710); acetyl-CoA carboxylase biotin carboxyl carrier protein: 113275831, 113281786; acetyl-CoA carboxylase / biotin carboxylase 1: 113331744, 113347491.
2) Malonyl-CoA => Malonyl-[acyl-carrier protein]. Malonyl-CoA + Acyl-carrier protein <=> CoA + Malonyl-[acyl-carrier protein] (R01626, EC 2.3.1.39). Catalysed by [acyl-carrier-protein] S-malonyltransferase: 113309600, 113339070.
3) From the substrate of step 1: Acetyl-CoA => Acetyl-[acyl-carrier protein]. Reaction R01624. No gene is listed for this step.
4) Acetyl-[acyl-carrier protein] + Malonyl-[acyl-carrier protein] => Acetoacetyl-[acp]. Reaction R04355 (113287429, 113295627, 113320788, 113324825, 113325069, 113326784, 113328148, 113335741, 113336914, 113337164, 113340345, 113344319, 113348511), as in step 1 of module M00083.
Alternative to steps 3-4: Acetyl-CoA + Malonyl-[acyl-carrier protein] => Acetoacetyl-[acp]. Acetyl-CoA + Malonyl-[acyl-carrier protein] <=> Acetoacetyl-[acp] + CoA + CO2 (R10707, EC 2.3.1.180). Catalysed by 3-oxoacyl-[acyl-carrier-protein] synthase III: 113284298, 113297139, 113302398, 113355476.

Further reactions
Hexadecanoic acid => Palmitoyl-CoA. ATP + Hexadecanoic acid + CoA <=> AMP + Palmitoyl-CoA + Diphosphate (R01280, EC 6.2.1.3). Catalysed by long-chain-fatty-acid---CoA ligase: 113281552, 113282872, 113287153, 113289318, 113294673, 113296645, 113297173, 113299133, 113302567, 113318221, 113334428, 113346511, 113348459, 113348903, 113350108, 113356481, 113358041, 113358462.
Acyl-[acyl-carrier protein] + Malonyl-[acyl-carrier protein] => 3-Oxoacyl-[acyl-carrier protein]. Acyl-[acyl-carrier protein] + Malonyl-[acyl-carrier protein] <=> 3-Oxoacyl-[acyl-carrier protein] + CO2 + Acyl-carrier protein (R02768, EC 2.3.1.179). Catalysed by 3-oxoacyl-[acyl-carrier-protein] synthase II: 113287429, 113295627, 113320788, 113324825, 113325069, 113326784, 113328148, 113335741, 113336914, 113337164, 113340345, 113344319, 113348511.
3-Oxoacyl-[acyl-carrier protein] <=> (3R)-3-Hydroxyacyl-[acyl-carrier protein]. (3R)-3-Hydroxyacyl-[acyl-carrier protein] + NADP+ <=> 3-Oxoacyl-[acyl-carrier protein] + NADPH + H+ (R02767, EC 1.1.1.100). Catalysed by 3-oxoacyl-[acyl-carrier protein] reductase: 113282968, 113292813, 113298180, 113302755.
(3R)-3-Hydroxyacyl-[acyl-carrier protein] <=> trans-2,3-Dehydroacyl-[acyl-carrier protein]. (3R)-3-Hydroxyacyl-[acyl-carrier protein] <=> trans-2,3-Dehydroacyl-[acyl-carrier protein] + H2O (R10208, EC 4.2.1.59). Catalysed by 3-hydroxyacyl-[acyl-carrier-protein] dehydratase: 113286894, 113297834, 113301963, 113325812.
trans-2,3-Dehydroacyl-[acyl-carrier protein] <=> Acyl-[acyl-carrier protein]. Acyl-[acyl-carrier protein] + NAD+ <=> trans-2,3-Dehydroacyl-[acyl-carrier protein] + NADH + H+ (R01403, EC 1.3.1.9). Catalysed by enoyl-[acyl-carrier protein] reductase I: 113276929, 113283183, 113296950, 113325077, 113344434.
trans-2,3-Dehydroacyl-[acyl-carrier protein] <=> Acyl-[acyl-carrier protein]. Acyl-[acyl-carrier protein] + NADP+ <=> trans-2,3-Dehydroacyl-[acyl-carrier protein] + NADPH + H+ (R01404, EC 1.3.1.10, 1.3.1.-). Catalysed by enoyl-[acyl-carrier protein] reductase I: 113276929, 113283183, 113296950, 113325077, 113344434; mitochondrial enoyl-[acyl-carrier protein] reductase / trans-2-enoyl-CoA reductase: 113307683, 113321973, 113361017.
Hexadecanoyl-[acp] + Malonyl-[acyl-carrier protein] => 3-Oxostearoyl-[acp]. Hexadecanoyl-[acp] + Malonyl-[acyl-carrier protein] <=> 3-Oxostearoyl-[acp] + Acyl-carrier protein + CO2 (R07762, EC 2.3.1.179). Catalysed by 3-oxoacyl-[acyl-carrier-protein] synthase II: 113287429, 113295627, 113320788, 113324825, 113325069, 113326784, 113328148, 113335741, 113336914, 113337164, 113340345, 113344319, 113348511.
3-Oxostearoyl-[acp] <=> (3R)-3-Hydroxyoctadecanoyl-[acyl-carrier protein]. 3-Oxostearoyl-[acp] + NADPH + H+ <=> (3R)-3-Hydroxyoctadecanoyl-[acyl-carrier protein] + NADP+ (R07763, EC 1.1.1.100). Catalysed by 3-oxoacyl-[acyl-carrier protein] reductase: 113282968, 113292813, 113298180, 113302755.
(3R)-3-Hydroxyoctadecanoyl-[acyl-carrier protein] <=> (2E)-Octadecenoyl-[acp]. (3R)-3-Hydroxyoctadecanoyl-[acyl-carrier protein] <=> (2E)-Octadecenoyl-[acp] + H2O (R07764, EC 2.3.1.-, 4.2.1.-). Catalysed by 3-hydroxyacyl-[acyl-carrier-protein] dehydratase: 113286894, 113297834, 113301963, 113325812.
(2E)-Octadecenoyl-[acp] <=> Octadecanoyl-[acyl-carrier protein]. (2E)-Octadecenoyl-[acp] + NADH + H+ <=> Octadecanoyl-[acyl-carrier protein] + NAD+ (R07765, EC 1.3.1.9). Catalysed by enoyl-[acyl-carrier protein] reductase I: 113276929, 113283183, 113296950, 113325077, 113344434.
Octadecanoyl-[acyl-carrier protein] => Oleoyl-[acyl-carrier protein]. Octadecanoyl-[acyl-carrier protein] + 2 Reduced ferredoxin + Oxygen + 2 H+ <=> Oleoyl-[acyl-carrier protein] + 2 Oxidized ferredoxin + 2 H2O (R03370, EC 1.14.19.2). Catalysed by acyl-[acyl-carrier protein] desaturase: 113284150, 113284614, 113288399, 113292082, 113299546, 113303333, 113344787.
Oleoyl-[acyl-carrier protein] => (9Z)-Octadecenoic acid. Oleoyl-[acyl-carrier protein] + H2O <=> Acyl-carrier protein + (9Z)-Octadecenoic acid (R02814, EC 3.1.2.14). Catalysed by fatty acyl-ACP thioesterase A: 113282967, 113296736.
Octadecanoyl-[acyl-carrier protein] => Octadecanoic acid. Octadecanoyl-[acyl-carrier protein] + H2O <=> Acyl-carrier protein + Octadecanoic acid (R08163, EC 3.1.2.14). Catalysed by fatty acyl-ACP thioesterase A: 113282967, 113296736.
Octanoyl-[acp] => Octanoic acid. Octanoyl-[acp] + H2O <=> Acyl-carrier protein + Octanoic acid (R08157, EC 3.1.2.21). Catalysed by fatty acyl-ACP thioesterase B: 113271692, 113277242, 113277794, 113279584, 113279586, 113281006, 113282666, 113299722, 113303627, 113347984, 113351354, 113351356, 113351359, 113352148, 113354080, 113355955, 113359337, 113361171.
Decanoyl-[acp] => Decanoic acid. Decanoyl-[acp] + H2O <=> Acyl-carrier protein + Decanoic acid (R08158, EC 3.1.2.21). Catalysed by fatty acyl-ACP thioesterase B: 113271692, 113277242, 113277794, 113279584, 113279586, 113281006, 113282666, 113299722, 113303627, 113347984, 113351354, 113351356, 113351359, 113352148, 113354080, 113355955, 113359337, 113361171.
Dodecanoyl-[acyl-carrier protein] => Dodecanoic acid. Dodecanoyl-[acyl-carrier protein] + H2O <=> Acyl-carrier protein + Dodecanoic acid (R04014, EC 3.1.2.14, 3.1.2.21). Catalysed by fatty acyl-ACP thioesterase B: 113271692, 113277242, 113277794, 113279584, 113279586, 113281006, 113282666, 113299722, 113303627, 113347984, 113351354, 113351356, 113351359, 113352148, 113354080, 113355955, 113359337, 113361171.
Tetradecanoyl-[acp] => Tetradecanoic acid. Tetradecanoyl-[acp] + H2O <=> Acyl-carrier protein + Tetradecanoic acid (R08159, EC 3.1.2.14). Catalysed by fatty acyl-ACP thioesterase B: 113271692, 113277242, 113277794, 113279584, 113279586, 113281006, 113282666, 113299722, 113303627, 113347984, 113351354, 113351356, 113351359, 113352148, 113354080, 113355955, 113359337, 113361171.
Hexadecanoyl-[acp] => Hexadecanoic acid. Hexadecanoyl-[acp] + H2O <=> Acyl-carrier protein + Hexadecanoic acid (R01706, EC 3.1.2.14). Catalysed by fatty acyl-ACP thioesterase B: 113271692, 113277242, 113277794, 113279584, 113279586, 113281006, 113282666, 113299722, 113303627, 113347984, 113351354, 113351356, 113351359, 113352148, 113354080, 113355955, 113359337, 113361171.
Hexadecanoyl-[acp] => Hexadecenoyl-[acyl-carrier protein]. Hexadecanoyl-[acp] + 2 Reduced ferredoxin + Oxygen + 2 H+ <=> Hexadecenoyl-[acyl-carrier protein] + 2 Oxidized ferredoxin + 2 H2O (R08161, EC 1.14.19.2). Catalysed by acyl-[acyl-carrier protein] desaturase: 113284150, 113284614, 113288399, 113292082, 113299546, 113303333, 113344787.
Hexadecenoyl-[acyl-carrier protein] => (9Z)-Hexadecenoic acid. Hexadecenoyl-[acyl-carrier protein] + H2O <=> Acyl-carrier protein + (9Z)-Hexadecenoic acid (R08162, EC 3.1.2.14). Catalysed by fatty acyl-ACP thioesterase A: 113282967, 113296736.
Long-chain fatty acid => Long-chain acyl-CoA. ATP + Long-chain fatty acid + CoA <=> AMP + Diphosphate + Long-chain acyl-CoA (R00390, EC 6.2.1.3). Catalysed by long-chain-fatty-acid---CoA ligase: 113281552, 113282872, 113287153, 113289318, 113294673, 113296645, 113297173, 113299133, 113302567, 113318221, 113334428, 113346511, 113348459, 113348903, 113350108, 113356481, 113358041, 113358462.
Malonate => Malonyl-CoA. ATP + Malonate + CoA <=> AMP + Diphosphate + Malonyl-CoA (R12300, EC 6.2.1.76, 6.2.1.-). Catalysed by malonyl-CoA/methylmalonyl-CoA synthetase: 113303972, 113338070.
Long-chain acyl-[acyl-carrier protein] => Long-chain fatty acid. Long-chain acyl-[acyl-carrier protein] + H2O <=> Acyl-carrier protein + Long-chain fatty acid (R12329, EC 3.1.2.14, 3.1.2.21). Catalysed by fatty acyl-ACP thioesterase B: 113271692, 113277242, 113277794, 113279584, 113279586, 113281006, 113282666, 113299722, 113303627, 113347984, 113351354, 113351356, 113351359, 113352148, 113354080, 113355955, 113359337, 113361171; fatty acyl-ACP thioesterase A: 113282967, 113296736.

Compounds on the reference map, across all species
Acetyl-CoA; Malonyl-CoA; Palmitoyl-CoA; Acyl-[acyl-carrier protein]; Acyl-carrier protein; Hexadecanoic acid; Malonate; Long-chain fatty acid; 3-Oxoacyl-[acyl-carrier protein]; trans-2,3-Dehydroacyl-[acyl-carrier protein]; (9Z)-Octadecenoic acid; Oleoyl-[acyl-carrier protein]; Malonyl-[acyl-carrier protein]; (3R)-3-Hydroxyacyl-[acyl-carrier protein]; Octadecanoic acid; Decanoic acid; Dodecanoic acid; Long-chain acyl-CoA; Acetyl-[acyl-carrier protein]; Octadecanoyl-[acyl-carrier protein]; cis-Dec-3-enoyl-[acp]; But-2-enoyl-[acyl-carrier protein]; (3R)-3-Hydroxybutanoyl-[acyl-carrier protein]; (3R)-3-Hydroxydecanoyl-[acyl-carrier protein]; (3R)-3-Hydroxyoctanoyl-[acyl-carrier protein]; (3R)-3-Hydroxypalmitoyl-[acyl-carrier protein]; (3R)-3-Hydroxytetradecanoyl-[acyl-carrier protein]; Dodecanoyl-[acyl-carrier protein]; Acetoacetyl-[acp]; Butyryl-[acp]; 3-Oxohexanoyl-[acp]; (3R)-3-Hydroxyhexanoyl-[acyl-carrier protein]; trans-Hex-2-enoyl-[acp]; Hexanoyl-[acp]; 3-Oxooctanoyl-[acp]; trans-Oct-2-enoyl-[acp]; Octanoyl-[acp]; 3-Oxodecanoyl-[acp]; trans-Dec-2-enoyl-[acp]; Decanoyl-[acp]; 3-Oxododecanoyl-[acp]; (3R)-3-Hydroxydodecanoyl-[acyl-carrier protein]; trans-Dodec-2-enoyl-[acp]; 3-Oxotetradecanoyl-[acp]; trans-Tetradec-2-enoyl-[acp]; Tetradecanoyl-[acp]; 3-Oxohexadecanoyl-[acp]; trans-Hexadec-2-enoyl-[acp]; Hexadecanoyl-[acp]; Octanoic acid; Tetradecanoic acid; (9Z)-Hexadecenoic acid; 3-Oxostearoyl-[acp]; (3R)-3-Hydroxyoctadecanoyl-[acyl-carrier protein]; (2E)-Octadecenoyl-[acp]; Hexadecenoyl-[acyl-carrier protein]; Long-chain acyl-[acyl-carrier protein]; n-7 Unsaturated acyl-[acyl-carrier protein]

Modules complete in this genome
beta-Oxidation, acyl-CoA synthesis (M00086)
Fatty acid biosynthesis, initiation (M00082)
Fatty acid biosynthesis, elongation (M00083)

Related pathways
Citrate cycle (TCA cycle); Fatty acid elongation; Fatty acid degradation; beta-Alanine metabolism; Glycerolipid metabolism; Glycerophospholipid metabolism; Pyruvate metabolism; Lipoic acid metabolism
